Pathway: One carbon pool by folate - Pseudomonas alvandae SWRI17
KEGG pathway palv00670
Organism: Pseudomonas alvandae SWRI17 (Prokaryotes > Bacteria > other Gammaproteobacteria > Pseudomonas)
Derived from the reference map by orthology, which does not show that the pathway is active here.
Class: Metabolism > Metabolism of cofactors and vitamins

## Betaine biosynthesis, choline => betaine (module M00555, complete in this genome)
Step 1: Choline => Betaine aldehyde. Choline + Acceptor <=> Betaine aldehyde + Reduced acceptor (R01025, EC 1.1.99.1). Catalysed by choline dehydrogenase: betA (KSS97_26960).
Step 2: Betaine aldehyde => Betaine. Betaine aldehyde + NAD+ + H2O <=> Betaine + NADH + 2 H+ (R02565, EC 1.2.1.8). Catalysed by betaine-aldehyde dehydrogenase: KSS97_06750, betB (KSS97_26955). Alternatively: Betaine aldehyde + NADP+ + H2O <=> Betaine + NADPH + 2 H+ (R02566, EC 1.2.1.8). Catalysed by betaine-aldehyde dehydrogenase: KSS97_06750, betB.

## C1-unit interconversion, prokaryotes (module M00140, partly present)
Step 1: Tetrahydrofolate <=> 5,10-Methylenetetrahydrofolate. 5,10-Methylenetetrahydrofolate + Glycine + H2O <=> Tetrahydrofolate + L-Serine (R00945, EC 2.1.2.1). Catalysed by glycine hydroxymethyltransferase: KSS97_25015, KSS97_26795.
Step 2: 5,10-Methylenetetrahydrofolate <=> 5,10-Methenyltetrahydrofolate. 5,10-Methylenetetrahydrofolate + NADP+ <=> 5,10-Methenyltetrahydrofolate + NADPH (R01220, EC 1.5.1.5). Catalysed by methylenetetrahydrofolate dehydrogenase (NADP+) / methenyltetrahydrofolate cyclohydrolase: folD (KSS97_10380).
Step 3: 5,10-Methenyltetrahydrofolate <=> 10-Formyltetrahydrofolate. 5,10-Methenyltetrahydrofolate + H2O <=> 10-Formyltetrahydrofolate + H+ (R01655, EC 3.5.4.9). Catalysed by methylenetetrahydrofolate dehydrogenase (NADP+) / methenyltetrahydrofolate cyclohydrolase: folD.
Step 4: 10-Formyltetrahydrofolate <=> Tetrahydrofolate. Reaction R00943. No gene is listed for this step.

## Methionine degradation (module M00035, partly present)
Step 1: L-Methionine => S-Adenosyl-L-methionine. Orthophosphate + Diphosphate + S-Adenosyl-L-methionine <=> ATP + L-Methionine + H2O (R00177, EC 2.5.1.6). Catalysed by S-adenosylmethionine synthetase: metK (KSS97_27070).
Step 2: S-Adenosyl-L-methionine => S-Adenosyl-L-homocysteine. S-Adenosyl-L-methionine + DNA cytosine <=> S-Adenosyl-L-homocysteine + 5-Methylcytosine in DNA (R04858, EC 2.1.1.37). Catalysed by DNA (cytosine-5)-methyltransferase 1: KSS97_12890.
Step 3: S-Adenosyl-L-homocysteine => L-Homocysteine. S-Adenosyl-L-homocysteine + H2O <=> Adenosine + L-Homocysteine (R00192, EC 3.13.2.1). Catalysed by adenosylhomocysteinase: ahcY (KSS97_27125).
Step 4: L-Serine + L-Homocysteine => L-Cystathionine. Reaction R01290. No gene is listed for this step.

## Further reactions
  5-Methyltetrahydrofolate <=> Tetrahydrofolate. 5-Methyltetrahydrofolate + L-Homocysteine <=> Tetrahydrofolate + L-Methionine (R00946, EC 2.1.1.13). Catalysed by 5-methyltetrahydrofolate--homocysteine methyltransferase: metH (KSS97_11255).
  Tetrahydrofolate <=> 5,10-Methylenetetrahydrofolate. [Protein]-S8-aminomethyldihydrolipoyllysine + Tetrahydrofolate <=> Dihydrolipoylprotein + 5,10-Methylenetetrahydrofolate + Ammonia (R04125, EC 2.1.2.10). Catalysed by glycine cleavage system T protein (aminomethyltransferase): gcvT (KSS97_07155), gcvT (KSS97_27900).
  5,10-Methylenetetrahydrofolate <=> Dihydrofolate. dUMP + 5,10-Methylenetetrahydrofolate <=> Dihydrofolate + dTMP (R02101, EC 2.1.1.45). Catalysed by thymidylate synthase: KSS97_02150.
  Dihydrofolate <=> Tetrahydrofolate. Tetrahydrofolate + NAD+ <=> Dihydrofolate + NADH + H+ (R00936, EC 1.5.1.3). Catalysed by dihydrofolate reductase: KSS97_27525; dihydromonapterin reductase / dihydrofolate reductase: folM (KSS97_05655).
  Dihydrofolate <=> Tetrahydrofolate. Tetrahydrofolate + NADP+ <=> Dihydrofolate + NADPH + H+ (R00939, EC 1.5.1.3). Catalysed by dihydrofolate reductase: KSS97_27525; dihydromonapterin reductase / dihydrofolate reductase: folM.
  5,10-Methylenetetrahydrofolate => 5-Methyltetrahydrofolate. 5-Methyltetrahydrofolate + NAD+ <=> 5,10-Methylenetetrahydrofolate + NADH + H+ (R07168, EC 1.5.1.54). Catalysed by methylenetetrahydrofolate reductase (NADH): metF (KSS97_27130).
  5,10-Methenyltetrahydrofolate => Folinic acid. Folinic acid <=> 5,10-Methenyltetrahydrofolate + H2O (R02300, EC 2.1.2.10). Catalysed by glycine cleavage system T protein (aminomethyltransferase): gcvT.
  Folinic acid => 5,10-Methenyltetrahydrofolate. ATP + Folinic acid + H+ <=> ADP + Orthophosphate + 5,10-Methenyltetrahydrofolate (R02301, EC 6.3.3.2). Catalysed by 5-formyltetrahydrofolate cyclo-ligase: KSS97_27950.
  5,10-Methenyltetrahydrofolate => Tetrahydrofolate. 5'-Phosphoribosylglycinamide + 5,10-Methenyltetrahydrofolate + H2O <=> 5'-Phosphoribosyl-N-formylglycinamide + Tetrahydrofolate (R04326, EC 2.1.2.2). Catalysed by phosphoribosylglycinamide formyltransferase 1: purN (KSS97_08010).
  10-Formyltetrahydrofolate => Tetrahydrofolate. 10-Formyltetrahydrofolate + H2O <=> Formate + Tetrahydrofolate (R00944, EC 3.5.1.10). Catalysed by formyltetrahydrofolate deformylase: purU (KSS97_06930), purU (KSS97_26770).
  10-Formyltetrahydrofolate <=> Tetrahydrofolate. 10-Formyltetrahydrofolate + 5'-Phosphoribosylglycinamide <=> Tetrahydrofolate + 5'-Phosphoribosyl-N-formylglycinamide (R04325, EC 2.1.2.2). Catalysed by phosphoribosylglycinamide formyltransferase 1: purN.
  10-Formyltetrahydrofolate <=> Tetrahydrofolate. 10-Formyltetrahydrofolate + 1-(5'-Phosphoribosyl)-5-amino-4-imidazolecarboxamide <=> Tetrahydrofolate + 1-(5'-Phosphoribosyl)-5-formamido-4-imidazolecarboxamide (R04560, EC 2.1.2.3). Catalysed by phosphoribosylaminoimidazolecarboxamide formyltransferase / IMP cyclohydrolase: purH (KSS97_04280).
  Folate => Tetrahydrofolate. Tetrahydrofolate + 2 NAD+ <=> Folate + 2 NADH + 2 H+ (R00937, EC 1.5.1.3). Catalysed by dihydrofolate reductase: KSS97_27525.
  Folate => Tetrahydrofolate. Tetrahydrofolate + 2 NADP+ <=> Folate + 2 NADPH + 2 H+ (R00940, EC 1.5.1.3). Catalysed by dihydrofolate reductase: KSS97_27525.
  Folate <=> Dihydrofolate. Dihydrofolate + NAD+ <=> Folate + NADH + H+ (R02235, EC 1.5.1.3). Catalysed by dihydrofolate reductase: KSS97_27525.
  Folate <=> Dihydrofolate. Dihydrofolate + NADP+ <=> Folate + NADPH + H+ (R02236, EC 1.5.1.3). Catalysed by dihydrofolate reductase: KSS97_27525.

## Other genes on the map
  lpdA (KSS97_00745): dihydrolipoyl dehydrogenase [K00382; EC 1.8.1.4]
  gcvP (KSS97_07165): aminomethyl-transferring glycine dehydrogenase [K00281; EC 1.4.4.2]
  gcvH (KSS97_07170): glycine cleavage system protein GcvH [K02437]
  lpdA (KSS97_08625): dihydrolipoyl dehydrogenase [K00382; EC 1.8.1.4]
  lpdA (KSS97_11405): dihydrolipoyl dehydrogenase [K00382; EC 1.8.1.4]
  gcvH (KSS97_27895): glycine cleavage system protein GcvH [K02437]

## Compounds on the reference map, across all species
ATP; S-Adenosyl-L-methionine; S-Adenosyl-L-homocysteine; Glycine; L-Serine; L-Methionine; L-Cysteine; Tetrahydrofolate; Choline; 5,10-Methylenetetrahydrofolate; L-Homocysteine; Adenosine; Sarcosine; 10-Formyltetrahydrofolate; dTMP; dUMP; Dihydrofolate; 5-Methyltetrahydrofolate; 5,10-Methenyltetrahydrofolate; Folate; Betaine aldehyde; 5-Formiminotetrahydrofolate; Betaine; N,N-Dimethylglycine; L-Cystathionine; Folinic acid

## Modules complete in this genome
  Tetrahydrofolate biosynthesis, GTP => THF (M00126)
  Betaine biosynthesis, choline => betaine (M00555)
  Glycine cleavage system (M00621)

## Related pathways
  Glycine, serine and threonine metabolism; Cysteine and methionine metabolism; Folate biosynthesis
